Biotin metabolism - Pseudomonas canadensis
KEGG pathway pcaa00780
Organism: Pseudomonas canadensis (Prokaryotes > Bacteria > other Gammaproteobacteria > Pseudomonas)
Projected from a reference pathway through KEGG orthologs, so not all of it need apply to this organism.
Class: Metabolism > Metabolism of cofactors and vitamins

Biotin biosynthesis, pimeloyl-ACP/CoA => biotin (module M00123, complete in this genome)
1) Pimeloyl-[acyl-carrier protein] => 8-Amino-7-oxononanoate. Pimeloyl-[acyl-carrier protein] + L-Alanine <=> 8-Amino-7-oxononanoate + Acyl-carrier protein + CO2 (R10124, EC 2.3.1.47). Catalysed by 8-amino-7-oxononanoate synthase: bioF (V6L78_05940).
2) New starting compound: Pimeloyl-CoA => 8-Amino-7-oxononanoate. Pimeloyl-CoA + L-Alanine <=> 8-Amino-7-oxononanoate + CoA + CO2 (R03210, EC 2.3.1.47). Catalysed by 8-amino-7-oxononanoate synthase: bioF.
3) 8-Amino-7-oxononanoate => 7,8-Diaminononanoate. S-Adenosyl-L-methionine + 8-Amino-7-oxononanoate <=> S-Adenosyl-4-methylthio-2-oxobutanoate + 7,8-Diaminononanoate (R03231, EC 2.6.1.62). Catalysed by adenosylmethionine---8-amino-7-oxononanoate aminotransferase: V6L78_05380.
4) 7,8-Diaminononanoate => Dethiobiotin. ATP + 7,8-Diaminononanoate + CO2 <=> ADP + Orthophosphate + Dethiobiotin (R03182, EC 6.3.3.3). Catalysed by dethiobiotin synthetase: bioD (V6L78_05955).
5) Dethiobiotin => Biotin. Dethiobiotin + Sulfur donor + 2 S-Adenosyl-L-methionine + 2 e- + 2 H+ <=> Biotin + 2 L-Methionine + 2 5'-Deoxyadenosine (R01078, EC 2.8.1.6). Catalysed by biotin synthase: bioB (V6L78_05935).

Pimeloyl-ACP biosynthesis, BioC-BioH pathway, malonyl-ACP => pimeloyl-ACP (module M00572, partly present)
1) Malonyl-[acyl-carrier protein] => Malonyl-[acp] methyl ester. S-Adenosyl-L-methionine + Malonyl-[acyl-carrier protein] <=> S-Adenosyl-L-homocysteine + Malonyl-[acp] methyl ester (R09543, EC 2.1.1.197). Catalysed by malonyl-CoA O-methyltransferase: bioC (V6L78_05950).
2) Malonyl-[acp] methyl ester => 3-Ketoglutaryl-[acp] methyl ester. Malonyl-[acp] methyl ester + Malonyl-[acyl-carrier protein] <=> 3-Ketoglutaryl-[acp] methyl ester + CO2 + Acyl-carrier protein (R10115, EC 2.3.1.179, 2.3.1.41). Catalysed by 3-oxoacyl-[acyl-carrier-protein] synthase I: V6L78_01240, fabB (V6L78_24965); 3-oxoacyl-[acyl-carrier-protein] synthase II: V6L78_01255, fabF (V6L78_10980).
3) 3-Ketoglutaryl-[acp] methyl ester => 3-Hydroxyglutaryl-[acp] methyl ester. 3-Ketoglutaryl-[acp] methyl ester + NADPH + H+ <=> 3-Hydroxyglutaryl-[acp] methyl ester + NADP+ (R10116, EC 1.1.1.100). Catalysed by 3-oxoacyl-[acyl-carrier protein] reductase: V6L78_00140, V6L78_01250, fabG (V6L78_10970), V6L78_11265, V6L78_14480, V6L78_17225, V6L78_23560, V6L78_29210, V6L78_29215.
4) 3-Hydroxyglutaryl-[acp] methyl ester => Enoylglutaryl-[acp] methyl ester. 3-Hydroxyglutaryl-[acp] methyl ester <=> Enoylglutaryl-[acp] methyl ester + H2O (R10117, EC 4.2.1.59). Catalysed by 3-hydroxyacyl-[acyl-carrier-protein] dehydratase: fabZ (V6L78_27975).
5) Enoylglutaryl-[acp] methyl ester => Glutaryl-[acp] methyl ester. Reaction R10118. No gene is listed for this step.
6) Glutaryl-[acp] methyl ester => 3-Ketopimeloyl-[acp] methyl ester. Glutaryl-[acp] methyl ester + Malonyl-[acyl-carrier protein] <=> 3-Ketopimeloyl-[acp] methyl ester + CO2 + Acyl-carrier protein (R10119, EC 2.3.1.179, 2.3.1.41). Catalysed by 3-oxoacyl-[acyl-carrier-protein] synthase I: V6L78_01240, fabB; 3-oxoacyl-[acyl-carrier-protein] synthase II: V6L78_01255, fabF.
7) 3-Ketopimeloyl-[acp] methyl ester => 3-Hydroxypimeloyl-[acp] methyl ester. 3-Ketopimeloyl-[acp] methyl ester + NADPH + H+ <=> 3-Hydroxypimeloyl-[acp] methyl ester + NADP+ (R10120, EC 1.1.1.100). Catalysed by 3-oxoacyl-[acyl-carrier protein] reductase: V6L78_00140, V6L78_01250, fabG, V6L78_11265, V6L78_14480, V6L78_17225, V6L78_23560, V6L78_29210, V6L78_29215.
8) 3-Hydroxypimeloyl-[acp] methyl ester => Enoylpimeloyl-[acp] methyl ester. 3-Hydroxypimeloyl-[acp] methyl ester <=> Enoylpimeloyl-[acp] methyl ester + H2O (R10121, EC 4.2.1.59). Catalysed by 3-hydroxyacyl-[acyl-carrier-protein] dehydratase: fabZ.
9) Enoylpimeloyl-[acp] methyl ester => Pimeloyl-[acyl-carrier protein] methyl ester. Reaction R10122. No gene is listed for this step.
10) Pimeloyl-[acyl-carrier protein] methyl ester => Pimeloyl-[acyl-carrier protein]. Pimeloyl-[acyl-carrier protein] methyl ester + H2O <=> Pimeloyl-[acyl-carrier protein] + Methanol (R09725, EC 3.1.1.85). Catalysed by pimeloyl-[acyl-carrier protein] methyl ester esterase: V6L78_05945.

Further reactions
  8-Amino-7-(carboxyamino)nonanoate => Dethiobiotin. 8-Amino-7-(carboxyamino)nonanoate + ATP <=> Dethiobiotin + ADP + Orthophosphate (R12934, EC 6.3.3.3). Catalysed by dethiobiotin synthetase: bioD.
  Biotin => Biotinyl-5'-AMP. ATP + Biotin <=> Diphosphate + Biotinyl-5'-AMP (R01074, EC 6.3.4.15). Catalysed by BirA family transcriptional regulator, biotin operon repressor / biotin---[acetyl-CoA-carboxylase] ligase: birA (V6L78_06460).
  Biotinyl-5'-AMP => Holo-[carboxylase]. Biotinyl-5'-AMP + Apo-[carboxylase] <=> AMP + Holo-[carboxylase] (R05145, EC 6.3.4.15). Catalysed by BirA family transcriptional regulator, biotin operon repressor / biotin---[acetyl-CoA-carboxylase] ligase: birA.

Modules complete in this genome
  Biotin biosynthesis, pimeloyl-ACP/CoA => biotin (M00123)
